Nucleotides in Nesiotobacter exalbescens DSM 16456
Subsystem of EMBL GEMs Nesiotobacter exalbescens DSM 16456, a genome-scale metabolic model of Nesiotobacter exalbescens DSM 16456. It holds 4 reactions and 3 genes.
The model file names no subsystems; reactions are grouped by the subsystem or pathway that their identifiers have in BiGG, VMH, KEGG or MetaCyc, so a group may be only a fragment of its pathway.

1. Adenylate kinase (d form) (ADKd)
   DAMP + DATP ⇌ 2 DADP  (cytosol)
   Genes: WP_028481918.1

2. Adenylate kinase (CPK1)
   CMP + CTP ⇌ 2 CDP  (cytosol)
   Genes: WP_028481918.1

3. Adenylate kinase (CYTK2_1)
   CTP + DCMP ⇌ CDP + DCDP  (cytosol)
   Genes: WP_028481918.1

4. Sulfate adenylyltransferase (SADT), EC 2.7.7.4
   ATP + H+ + Sulfate → Adenosine 5'-phosphosulfate + Diphosphate  (cytosol)
   Genes: WP_028481017.1 and WP_028481018.1

Genes: WP_028481918.1, WP_028481017.1, WP_028481018.1